One subsystem of 16bestgem Nannochloropsis gaditana, a genome-scale metabolic model of Microchloropsis gaditana: 3 reactions and 35 genes.

1. long chain acyl-coa synthetase
   a long-chain fatty acid + CoA + ATP → a long-chain fatty acyl-CoA + diphosphate + AMP  (cytosol)
   Genes: (Naga_100014g59) or (Naga_100337g3) or (Naga_100008g73) or (Naga_100012g66) or (Naga_100047g8 and Naga_101051g1) or (Naga_100649g1) or (Naga_100025g40) or (Naga_100035g43) or (Naga_101051g1) or (Naga_100013g47) or (Naga_100120g10) or (Naga_100047g8) or (Naga_100713g1) or (Naga_100498g1) or (Naga_102381g1 and Naga_102303g1 and Naga_100086g24 and Naga_101811g1 and Naga_100022g68 and Naga_102722g1 and Naga_102879g1 and Naga_100083g20)

2. 1-acyl-sn-glycero-3-phosphocholine acyltransferase
   an acyl-CoA + a 2-lysophosphatidylcholine ⇌ a phosphatidylcholine + CoA  (cytosol)
   Genes: Naga_101541g1

3. Lecithinase A
   a phosphatidylcholine + H2O → a 2-lysophosphatidylcholine + a fatty acid + H+  (cytosol)
   Genes: (Naga_100001g207) or (Naga_102685g1 and Naga_100677g1) or (Naga_100055g28) or (Naga_100251g1) or (Naga_100245g3) or (Naga_100677g1) or (Naga_100097g15) or (Naga_100009g65) or (Naga_100019g38) or (Naga_100247g4) or (Naga_100007g77) or (Naga_100439g1) or (Naga_101539g1)

Subsystem: phosphatidylcholine acyl editing